Anaplerotic Reactions in Actinobaculum suis DSM 20639
Subsystem of EMBL GEMs Actinobaculum suis DSM 20639, a genome-scale metabolic model of Actinobaculum suis DSM 20639. It holds 5 reactions and 4 genes.
The model file names no subsystems; reactions are grouped by the subsystem or pathway that their identifiers have in BiGG, VMH, KEGG or MetaCyc, so a group may be only a fragment of its pathway.

reaction | equation | compartment | EC | gene rule | PMID
Malic enzyme (NAD) | L-Malate + Nicotinamide adenine dinucleotide -> CO2 + Nicotinamide adenine dinucleotide - reduced + Pyruvate | cytosol | 1.1.1.39 | WP_083330140.1 | -
Malic enzyme (NADP) | L-Malate + Nicotinamide adenine dinucleotide phosphate -> CO2 + Nicotinamide adenine dinucleotide phosphate - reduced + Pyruvate | cytosol | 1.1.1.40 | WP_083330140.1 | -
Inorganic diphosphatase | H2O + Diphosphate -> H+ + 2 Phosphate | cytosol | 3.6.1.1 | WP_049620314.1 or WP_082159935.1 | -
Inorganic triphosphatase | H2O + Inorganic triphosphate -> H+ + Phosphate + Diphosphate | cytosol | 3.6.1.25 | WP_082159935.1 | -
Phosphoenolpyruvate carboxylase | CO2 + H2O + Phosphoenolpyruvate -> H+ + Oxaloacetate + Phosphate | cytosol | 4.1.1.31 | WP_074662118.1 | -